Organism: Bizionia myxarmorum. Proteins placed by automatic annotation (unreviewed entries).

Member: glycine hydroxymethyltransferase (EC 2.1.2.1). Genes: glyA (ES674_08065, A0A5D0RGN4)
  (6R)-5,10-methylene-5,6,7,8-tetrahydrofolate + glycine + H2O = (6S)-5,6,7,8-tetrahydrofolate + L-serine [RHEA:15481]
Member: methylenetetrahydrofolate dehydrogenase (NADP(+)) (EC 1.5.1.5); methenyltetrahydrofolate cyclohydrolase (EC 3.5.4.9). Genes: folD (ES674_06555, A0A5D0REQ9)
  (6R)-5,10-methylene-5,6,7,8-tetrahydrofolate + NADP(+) = (6R)-5,10-methenyltetrahydrofolate + NADPH [RHEA:22812]
  (6R)-5,10-methenyltetrahydrofolate + H2O = (6R)-10-formyltetrahydrofolate + H(+) [RHEA:23700]

Pathway: tetrahydrofolate interconversion (one-carbon metabolism) in Bizionia myxarmorum.
